Protein lipoylation via endogenous pathway in Methylobacterium nodulans ORS 2060

Class: Protein modification. Proteins placed by automatic annotation (unreviewed entries).

Sub-pathway: protein N(6)-(lipoyl)lysine from octanoyl-[acyl-carrier-protein]
Step 1 of 2: lipoyl(octanoyl) transferase (EC 2.3.1.181). Genes: lipB (Mnod_6295, B8IAQ4)
  octanoyl-[ACP] + L-lysyl-[protein] = N(6)-octanoyl-L-lysyl-[protein] + holo-[ACP] + H(+) [RHEA:17665]
